NAD Metabolism in Nitrospira moscoviensis NSP M 1
Subsystem of EMBL GEMs Nitrospira moscoviensis NSP M 1, a genome-scale metabolic model of Nitrospira moscoviensis NSP M 1. It holds 4 reactions and 1 gene.
The model file names no subsystems; reactions are grouped by the subsystem or pathway that their identifiers have in BiGG, VMH, KEGG or MetaCyc, so a group may be only a fragment of its pathway.

- H2O + NMN -> Phosphate + N Ribosylnicotinamide C11H15N2O5 in the cytosol. Nicotinamide ribonucleotide phosphohydrolase (EC 3.1.3.5), encoded by WP_053378522.1.
- Phosphate + N Ribosylnicotinamide C11H15N2O5 <-> H+ + Nicotinamide + Alpha-D-Ribose 1-phosphate in the cytosol. Purine nucleoside phosphorylase (EC 2.4.2.1), no gene assigned.
- ATP + Nicotinate D-ribonucleoside -> ADP + H+ + Nicotinate D-ribonucleotide in the cytosol. Nicotinate D-ribonucleotide synthase (ATP) (EC 2.7.1.173), encoded by WP_053378522.1.
- H2O + Nicotinate D-ribonucleotide -> Phosphate + Nicotinate D-ribonucleoside in the cytosol. 5'-nucleotidase (EC 3.1.3.5), no gene assigned.